Pentose phosphate pathway in Dactylococcopsis salina PCC 8305

Genome GCF_000317615.1 (Cyanobacteriota); 7 of 8 orthologous groups present.

- Zwf, Glucose-6-phosphate dehydrogenase (COG0364; EC 1.1.1.49): DACSA_RS05360 (WP_015228770.1, 509 aa)
  D-glucose 6-phosphate + NADP(+) = 6-phospho-D-glucono-1,5-lactone + NADPH + H(+)
- Pgl, 6-phosphogluconolactonase (COG0363; EC 3.1.1.31): DACSA_RS11625 (WP_015229941.1, 236 aa)
  6-phospho-D-glucono-1,5-lactone + H2O = 6-phospho-D-gluconate + H(+)
- Gnd, 6-phosphogluconate dehydrogenase (COG0362; EC 1.1.1.44): DACSA_RS12790 (WP_041235872.1, 474 aa)
  6-phospho-D-gluconate + NADP(+) = D-ribulose 5-phosphate + CO2 + NADPH
- Rpe, Ribulose-5-phosphate 3-epimerase (COG0036; EC 5.1.3.1): DACSA_RS12965 (WP_015230192.1, 231 aa)
  D-ribulose 5-phosphate = D-xylulose 5-phosphate
- RpiA, Ribose 5-phosphate isomerase A (COG0120; EC 5.3.1.6): DACSA_RS10735 (WP_015229780.1, 235 aa)
  aldehydo-D-ribose 5-phosphate = D-ribulose 5-phosphate
- TktA, Transketolase (COG0021; EC 2.2.1.1): DACSA_RS08315 (WP_015229323.1, 672 aa)
  D-sedoheptulose 7-phosphate + D-glyceraldehyde 3-phosphate = aldehydo-D-ribose 5-phosphate + D-xylulose 5-phosphate
- TalB, Transaldolase (COG0176; EC 2.2.1.2): DACSA_RS05365 (WP_015228771.1, 384 aa)
  D-sedoheptulose 7-phosphate + D-glyceraldehyde 3-phosphate = D-erythrose 4-phosphate + beta-D-fructose 6-phosphate
Not found in this genome: RpiB (COG0698)
